# Toluene degradation - Dechloromonas sp. HYN0024
KEGG pathway dey00623
Organism: Dechloromonas sp. HYN0024 (Prokaryotes > Bacteria > Betaproteobacteria > Dechloromonas)
Derived from the reference map by orthology, which does not show that the pathway is active here.
Class: Metabolism > Xenobiotics biodegradation and metabolism

Reactions:
* Toluene => Benzyl alcohol. Benzyl alcohol + 2 Oxidized ferredoxin + H2O <=> Toluene + Oxygen + 2 Reduced ferredoxin + 2 H+ (R02550, EC 1.14.13.-). Catalysed by toluene monooxygenase system protein A: HYN24_09680; toluene monooxygenase system protein B: HYN24_09685; toluene monooxygenase system ferredoxin subunit: HYN24_09690; toluene monooxygenase system protein D: HYN24_09695; toluene monooxygenase system protein E: HYN24_09700; toluene monooxygenase electron transfer component: HYN24_09705.
* Toluene => o-Cresol. Toluene + Oxygen + NADH + H+ <=> o-Cresol + NAD+ + H2O (R03560, EC 1.14.13.243). Catalysed by phenol/toluene 2-monooxygenase (NADH) P3/A3: HYN24_14145, HYN24_14260; phenol/toluene 2-monooxygenase (NADH) P1/A1: HYN24_14155, HYN24_14270; phenol/toluene 2-monooxygenase (NADH) P2/A2: HYN24_14150, HYN24_14265; phenol/toluene 2-monooxygenase (NADH) P4/A4: HYN24_14140, HYN24_14255; phenol/toluene 2-monooxygenase (NADH) P5/A5: HYN24_14250; phenol/toluene 2-monooxygenase (NADH) P0/A0: HYN24_14275.
* o-Cresol => 2,3-Dihydroxytoluene. o-Cresol + Oxygen + NADH + H+ <=> 2,3-Dihydroxytoluene + NAD+ + H2O (R03608, EC 1.14.13.243). Catalysed by phenol/toluene 2-monooxygenase (NADH) P3/A3: HYN24_14145, HYN24_14260; phenol/toluene 2-monooxygenase (NADH) P1/A1: HYN24_14155, HYN24_14270; phenol/toluene 2-monooxygenase (NADH) P2/A2: HYN24_14150, HYN24_14265; phenol/toluene 2-monooxygenase (NADH) P4/A4: HYN24_14140, HYN24_14255; phenol/toluene 2-monooxygenase (NADH) P5/A5: HYN24_14250; phenol/toluene 2-monooxygenase (NADH) P0/A0: HYN24_14275.
* Toluene => 3-Cresol. Toluene + Oxygen + NADPH + H+ <=> 3-Cresol + NADP+ + H2O (R03562, EC 1.14.13.-). Catalysed by toluene monooxygenase system protein A: HYN24_09680; toluene monooxygenase system protein B: HYN24_09685; toluene monooxygenase system ferredoxin subunit: HYN24_09690; toluene monooxygenase system protein D: HYN24_09695; toluene monooxygenase system protein E: HYN24_09700; toluene monooxygenase electron transfer component: HYN24_09705.
* Toluene => 4-Cresol. Toluene + NADH + H+ + Oxygen <=> 4-Cresol + NAD+ + H2O (R05666, EC 1.14.13.236). Catalysed by toluene monooxygenase system protein A: HYN24_09680; toluene monooxygenase system protein B: HYN24_09685; toluene monooxygenase system ferredoxin subunit: HYN24_09690; toluene monooxygenase system protein D: HYN24_09695; toluene monooxygenase system protein E: HYN24_09700; toluene monooxygenase electron transfer component: HYN24_09705.
* 3-Chloro-2-methyldienelactone => 3-Chloro-2-methylmaleylacetate. 3-Chloro-2-methyldienelactone + H2O <=> 3-Chloro-2-methylmaleylacetate (R09220, EC 3.1.1.45). Catalysed by carboxymethylenebutenolidase: HYN24_00910.
* 2-Chloro-5-methyl-cis-dienelactone => 2-Chloro-5-methylmaleylacetate. 2-Chloro-5-methyl-cis-dienelactone + H2O <=> 2-Chloro-5-methylmaleylacetate (R09222, EC 3.1.1.45). Catalysed by carboxymethylenebutenolidase: HYN24_00910.

Other genes on the map:
* [EC:1.14.13.236: 1.14.13.-]
